Organism: Prunus avium
Source: SweetcherryCyc enzyme list, placed on PMN pathways by enzyme name (computationally predicted pathway/genome database)

Reactions in order:
1. 2 acetyl-CoA <=> acetoacetyl-CoA + coenzyme A (EC 2.3.1.16, 2.3.1.9)
   enzyme: acetyl-CoA acetyltransferase, encoded by PAV_SC0001529.1_G160.1.MK, PAV_CO3998039.1_G010.1.MK
2. acetoacetyl-CoA + H2O + acetyl-CoA => H+ + coenzyme A + (S)-3-hydroxy-3-methylglutaryl-CoA (EC 2.3.3.10)
   enzyme: hydroxymethyl glutaryl-CoA synthase, encoded by PAV_SC0000107.1_G370.1.MK
3. 2 H+ + 2 NADPH + (S)-3-hydroxy-3-methylglutaryl-CoA <=> 2 NADP+ + coenzyme A + (R)-mevalonate (EC 1.1.1.34)
   enzyme: hydroxymethylglutaryl-CoA reductase, encoded by PAV_SC0000113.1_G540.1.MK, PAV_SC0000113.1_G600.1.MK, PAV_SC0000357.1_G120.1.MK
4. (R)-mevalonate + ATP <=> H+ + (R)-5-phosphomevalonate + ADP (EC 2.7.1.36)
   enzyme: mevalonate kinase, encoded by PAV_SC0000700.1_G440.1.MK
5. (R)-5-phosphomevalonate + ATP <=> (R)-mevalonate diphosphate + ADP (EC 2.7.4.2)
   enzyme: phosphomevalonate kinase, encoded by PAV_SC0000287.1_G700.1.MK
6. (R)-mevalonate diphosphate + ATP => phosphate + CO2 + 3-methylbut-3-en-1-yl diphosphate + ADP (EC 4.1.1.33)
   enzyme: diphosphomevalonate decarboxylase, encoded by PAV_SC0001747.1_G040.1.MK
7. 3-methylbut-3-en-1-yl diphosphate <=> prenyl diphosphate (EC 5.3.3.2)
   enzyme: isopentenyl-diphosphate Delta-isomerase, encoded by PAV_SC0000744.1_G460.1.MK, PAV_SC0001748.1_G130.1.MK

Genes (11): PAV_SC0001529.1_G160.1.MK, PAV_CO3998039.1_G010.1.MK, PAV_SC0000107.1_G370.1.MK, PAV_SC0000113.1_G540.1.MK, PAV_SC0000113.1_G600.1.MK, PAV_SC0000357.1_G120.1.MK, PAV_SC0000700.1_G440.1.MK, PAV_SC0000287.1_G700.1.MK, PAV_SC0001747.1_G040.1.MK, IPP1, PAV_SC0001748.1_G130.1.MK

This is the pathway mevalonate pathway I

Identifier: PWY-922
Synonyms: isoprenoid pathway; MVA pathway; isopentenyl diphosphate biosynthesis; dimethylallyl diphosphate biosynthesis
Pathway class: Mevalonate Pathways
Part of: superpathway of geranylgeranyldiphosphate biosynthesis I (via mevalonate)
Linked pathways: 3-methylbut-3-en-1-yl diphosphate -> geranyl diphosphate biosynthesis; acetyl-CoA -> pyruvate decarboxylation to acetyl CoA; prenyl diphosphate -> trans, trans-farnesyl diphosphate biosynthesis; (2E,6E)-farnesyl diphosphate -> superpathway of ergosterol biosynthesis I
Evidence in the reference record: computational

Summary (from the reference record of this pathway):
General Information: The biosynthesis of 3-methylbut-3-en-1-yl diphosphate (IPP) occurs via two distinct routes: the mevalonate pathway I (MVA pathway, this pathway) and the methylerythritol phosphate pathway I (MEP pathway). In the former, IPP is synthesized from the condensation of three acetyl-CoA molecules; General background: The biosynthesis of isopentenyl pyrophosphate (IPP) occurs via two distinct routes: the mevalonate pathway (MVA pathway, this pathway) and the methylerythritol phosphate pathway I (MEP pathway) [PMID 10584331]. In the former, IPP is synthesized from the condensation of three acetyl-CoA molecules; in contrast the MEP pathway occurs via the condensation of pyruvate and D-glyceraldehyde 3-phosphate. For many years, the MVA pathway was considered to be the sole source of IPP in all living organisms, however, several inconsistencies led to the discovery of the MEP pathway in bacteria and plants. In the latter the MVA pathway is located in the cytosol whilst the MEP pathway is found in plastids [PMID 12735695]. In eukaryotic cells, the mevalonate pathway leads to phytosterol biosynthesis (plants), superpathway of ergosterol biosynthesis I and dolichols via the formation of farnesyl diphosphate (FPP). IPP from this pathway is also used to synthesize cytosolic geranylgeranyl diphosphate (GGPP) which is used (along with FPP) for the prenylation of proteins. In plants, the mevalonate pathway is also a source of isoprene units for the biosynthesis of a variety of terpenoids (cytokinins, brassinosteroids, sesquiterpenes, polyprenoids). However, the MVA pathway appears not to function independently from the MEP pathway but rather interacts through metabolic cross-talk [PMID 12736259]. About the pathway: This pathway described as mevalonat pathway displays the enzymatic steps that lead to mevalonate and the further conversion towards dimethylallyl pyrophosphate (DMPP) one of the crucial intermediates that give rise to several terpenoid and plant hormone pathways. Most of the enzymes characterized in Arabidopsis thaliana from this pathway have been demonstrated to be fully functional, largely through functional complementation of bacterial and yeast mutant strains. The first enzyme of the pathway, i.e. acetoacetyl (AcAc)-CoA thiolase (AACT; EC 2.3.1.9) that catalyzes the condensation of two acetyl-CoA to form acetoacetyl-CoA has not yet been identified in Arabidopsis. The following enzyme hydroxymethylglutaryl-CoA synthase (HMGS) catalyzes the formation of the thermodynamically favourable aldol condensation of one molecule of AcAc-CoA with acetyl-CoA to form one molecule of S-HMG-CoA [PMID 8566777]. The proposal that the conversion from acetyl-CoA to hydroxymethylglutaryl-CoA comprising two enzymatic steps is carried out by a single enzyme [PMID 1685759] [PMID 8123686] was not confirmed as the yeast mutant deficient in acetoacetyl-CoA thiolase could not be functionally complemented. The isolation and characterization of hydroxymethylglutaryl-CoA synthase from Brassica juncea indicates that those conversions are conducted by two independent proteins [PMID 15233626]. The last enzymatic step to form mevalonate is accomplished by hydroxymethylglutaryl-CoA (HMG-CoA) reductase, which are encoded in Arabidopsis by two genes HMG1 and HMG2 from which HMG1 forms two isoforms, HMGR1S and HMGR1L [PMID 10333388]. The enzyme is located within the Endoplasmatic Reticulum (ER) but has also been found within new and so far unidentified vesicular structures in the cytoplasm and within the vacuole of differentiated cotyledon cells [PMID 15618432]. The remaining steps towards DMPP comprise two phosphorylation steps to convert mevalonate to mevalonate-5-diphosphate [PMID 7958957] [PMID 10794536]. Following the ATP-dependent decarboxylation of mevalonate-5-diphosphate to generate isopentenyl-pyrophosphate (IPP) [PMID 10344201] the final enzyme of the pathway, isopentenyl-diphosphate delta-isomerase encoded by two genes (IPP1, IPP2) forms dimethylallyl pyrophosphate (DMPP) [PMID 9484444].
